NAD(+) biosynthesis in Cryobacterium cryoconiti

Class: Cofactor biosynthesis. Proteins placed by automatic annotation (unreviewed entries).

Sub-pathway: iminoaspartate from L-aspartate (oxidase route)
Step 1 of 1: L-aspartate oxidase (EC 1.4.3.16). Genes: nadB (E3T49_11315, A0A4Y8JZE1)
  L-aspartate + O2 = iminosuccinate + H2O2 [RHEA:25876]

Sub-pathway: nicotinate D-ribonucleotide from nicotinate
Step 1 of 1: nicotinate phosphoribosyltransferase (EC 6.3.4.21). Genes: E3T49_11180 (A0A4Y8JTT9)
  5-phospho-alpha-D-ribose 1-diphosphate + nicotinate + ATP + H2O = nicotinate beta-D-ribonucleotide + ADP + phosphate + diphosphate [RHEA:36163]

Sub-pathway: quinolinate from L-kynurenine
Step 2 of 3: kynureninase (EC 3.7.1.3). Genes: E3T49_05180 (A0A4Y8JWJ6)
  3-hydroxy-L-kynurenine + H2O = 3-hydroxyanthranilate + L-alanine + H(+) [RHEA:25143]
  L-kynurenine + H2O = anthranilate + L-alanine + H(+) [RHEA:16813]

Sub-pathway: quinolinate from iminoaspartate
Step 1 of 1: quinolinate synthase (EC 2.5.1.72). Genes: nadA (E3T49_11310, A0A4Y8JTG4)
  iminosuccinate + dihydroxyacetone phosphate = quinolinate + phosphate + 2 H2O + H(+) [RHEA:25888]

Sub-pathway: nicotinate D-ribonucleotide from quinolinate
Step 1 of 1: nicotinate-nucleotide diphosphorylase (carboxylating) (EC 2.4.2.19). Genes: E3T49_11320 (A0A4Y8JTV9)
  nicotinate beta-D-ribonucleotide + CO2 + diphosphate = quinolinate + 5-phospho-alpha-D-ribose 1-diphosphate + 2 H(+) [RHEA:12733]

Sub-pathway: deamido-NAD(+) from nicotinate D-ribonucleotide
Step 1 of 1: nicotinate-nucleotide adenylyltransferase (EC 2.7.7.18). Genes: nadD (E3T49_06210, A0A4Y8JY83)
  nicotinate beta-D-ribonucleotide + ATP + H(+) = deamido-NAD(+) + diphosphate [RHEA:22860]

Sub-pathway: NAD(+) from deamido-NAD(+) (ammonia route)
Step 1 of 1: NAD(+) synthase (EC 6.3.1.5). Genes: nadE (E3T49_12990, A0A4Y8JSG7)
  deamido-NAD(+) + NH4(+) + ATP = AMP + diphosphate + NAD(+) + H(+) [RHEA:21188]
